AGORA2 Cardiobacterium valvarum F0432: Galactose metabolism
Organism: Cardiobacterium valvarum F0432
3 reactions and 3 genes.

1. UTP-Glucose-1-Phosphate Uridylyltransferase, EC 2.7.7.9
   D-Glucose 1-phosphate + H+ + UTP ⇌ Diphosphate + UDPglucose  (cytosol)
   Genes: HMPREF9080_RS10265

2. UDPglucose 4-Epimerase, EC 5.1.3.2
   UDPglucose ⇌ UDP-D-galactose(2-)  (cytosol)
   Genes: HMPREF9080_RS05370

3. b-galactosidase, EC 3.2.1.23
   H2O + Lactose → D-Galactose + D-glucose  (cytosol)
   Genes: HMPREF9080_RS07175